One subsystem of EMBL GEMs Dokdonia donghaensis DSW 1, a genome-scale metabolic model of Dokdonia donghaensis DSW 1: 4 reactions and 2 genes.
The model file names no subsystems; reactions are grouped by the subsystem or pathway that their identifiers have in BiGG, VMH, KEGG or MetaCyc, so a group may be only a fragment of its pathway.

reaction | equation | compartment | EC | gene rule | PMID
3-hydroxyacyl-CoA dehydratase (3-hydroxyisobutyryl-CoA) (mitochondria) | H2O + 2-Methylprop-2-enoyl-CoA -> (S)-3-Hydroxyisobutyryl-CoA | cytosol | 4.2.1.17 | - | -
2 Methylprop 2 enoyl CoA  2 Methylbut 2 enoyl CoA | H2O + Trans-2-Methylbut-2-enoyl-CoA <-> (S)-3-Hydroxy-2-methylbutyryl-CoA | cytosol | 4.2.1.17 | - | -
3 hydroxyacyl CoA dehydrogenase  2 Methylacetoacetyl CoA | NAD+ + (S)-3-Hydroxy-2-methylbutyryl-CoA <-> H+ + NADH + 2-Methyl-3-acetoacetyl-CoA | cytosol | 1.1.1.35 | WP_035324696.1 | -
2-Methylacetyl-CoA thiolase | CoA + 2-Methyl-3-acetoacetyl-CoA -> Acetyl-CoA + Propanoyl-CoA | cytosol | 2.3.1.9 | WP_035328555.1 | -

Genes: WP_035324696.1, WP_035328555.1

Subsystem: Valine, leucine and isoleucine degradation